GDP-alpha-D-mannose biosynthesis in Cryptococcus neoformans H99

Class: Nucleotide-sugar biosynthesis. Proteins placed by automatic annotation (unreviewed entries).

Sub-pathway: alpha-D-mannose 1-phosphate from D-fructose 6-phosphate
Step 1 of 2: mannose-6-phosphate isomerase (EC 5.3.1.8). Genes: CNAG_04312 (J9VS07), CNAG_04744 (J9W0C1)
  D-mannose 6-phosphate = D-fructose 6-phosphate [RHEA:12356]
Step 2 of 2: phosphomannomutase (EC 5.4.2.8). Genes: CNAG_05351 (J9VWB9)
  alpha-D-mannose 1-phosphate = D-mannose 6-phosphate [RHEA:11140]

Sub-pathway: GDP-alpha-D-mannose from alpha-D-mannose 1-phosphate (GTP route)
Step 1 of 1: mannose-1-phosphate guanylyltransferase (EC 2.7.7.13). Genes: CNAG_01813 (J9VZD5)
  alpha-D-mannose 1-phosphate + GTP + H(+) = GDP-alpha-D-mannose + diphosphate [RHEA:15229]
